(R)-pantothenate biosynthesis in Salmonella enterica subsp. enterica serovar Poona

Class: Cofactor biosynthesis. Proteins placed by automatic annotation (unreviewed entries).

Sub-pathway: (R)-pantoate from 3-methyl-2-oxobutanoate
Step 2 of 2: 2-dehydropantoate 2-reductase (EC 1.1.1.169). Genes: C9F07_26885 (A0A4Z0KXK8), C9F07_06700 (A0A4Z0P9C8)
  (R)-pantoate + NADP(+) = 2-dehydropantoate + NADPH + H(+) [RHEA:16233]

Sub-pathway: beta-alanine from L-aspartate
Step 1 of 1: aspartate 1-decarboxylase (EC 4.1.1.11). Genes: panD (C9F07_10705, A0A4Z0NDP7)
  L-aspartate + H(+) = beta-alanine + CO2 [RHEA:19497]

Sub-pathway: (R)-pantothenate from (R)-pantoate and beta-alanine
Step 1 of 1: pantoate--beta-alanine ligase (AMP-forming) (EC 6.3.2.1). Genes: panC (C9F07_10710, A0A4Z0NDU1)
  (R)-pantoate + beta-alanine + ATP = (R)-pantothenate + AMP + diphosphate + H(+) [RHEA:10912]
